Organism: Bos taurus

Ligands in cell-cell communication lists:
1. SECTM1: listed by ConnectomeDB2025; inferred from the human pair; PMID 32769121
2. TNFSF18: listed by ConnectomeDB2025; inferred from the human pair; PMID 10037686, 10074428

Receptor: TNFRSF18